LPS core biosynthesis in Acinetobacter kookii

Class: Bacterial outer membrane biogenesis. Proteins placed by automatic annotation (unreviewed entries).

Member: lipid IVA 3-deoxy-D-manno-octulosonic acid transferase (EC 2.4.99.12). Genes: SAMN05421732_11151 (A0A1G6NTZ7)
  lipid IVA (E. coli) + CMP-3-deoxy-beta-D-manno-octulosonate = alpha-Kdo-(2->6)-lipid IVA (E. coli) + CMP + H(+) [RHEA:28066]
